glycolate and glyoxylate degradation II

Organism: Salvia miltiorrhiza Bunge
Source: RedsageCyc enzyme list, placed on PMN pathways by enzyme name (computationally predicted pathway/genome database)

Steps:
1. an oxidized electron carrier + glycolate => a reduced two electron carrier + glyoxylate (EC 1.1.99.14; GLYCOLATEDEHYDRO-RXN)
   enzyme: glycolate dehydrogenase, encoded by SMIL_00004520, SMIL_00013067, SMIL_00020035
2. acetyl-CoA + H2O + glyoxylate => H+ + (S)-malate + coenzyme A (EC 2.3.3.9; MALSYN-RXN)
   enzyme: malate synthase A, encoded by SMIL_00008245, SMIL_00010491, SMIL_00027656, SMIL_00027657, SMIL_00012210

Genes (8): SMIL_00004520, SMIL_00013067, SMIL_00020035, SMIL_00008245, SMIL_00010491, SMIL_00027656, SMIL_00027657, SMIL_00012210

Identifier: GLYOXDEG-PWY
Synonyms: glyoxylate degradation
Pathway class: Glycolate Degradation
Evidence in the reference record: experimental

Summary (from the reference record of this pathway):
General background: Glycolate as an intermediate of the photorespiration pathway as well as glyoxylate an compound involved in the glyoxylate cycle are compounds that can branch off from those pathways. Both compounds are recycled as carbon and energy source in the glycolate and glyoxylate degradation (this pathway) which channels the metabolism towards the TCA cycle II (plants and fungi), the central component of carbohydrate metabolism. About the pathway: The two reactions of this pathway are embedded in other pathways as well (see photorespiration, glyoxylate cycle). The first step is catalyzed by glycolate dehydrogenase, the enzyme that oxidizes glycolate and forms glyoxylate. It has not been ruled out that the enzyme might be involved in other catalytic activities in vivo as well [PMID 14966218]. The second step is carried out by malate synthase, one of the key enzymes in the glyoxylate cycle. The enzyme has been identified in Arabidopsis and shown to be partially dispensable for lipid utilization and gluconeogenesis in Arabidopsis seedlings [PMID 15272001]. Usually the enzyme participates in storage lipid mobilization in germinating seeds and seedlings of higher plants by catalyzing the condensation of glyoxylate and acetyl coenzyme A to form malate [PMID 2914930].
